# Vitamin B6 metabolism - Planctobacterium marinum
KEGG pathway pmaw00750
Organism: Planctobacterium marinum (Prokaryotes > Bacteria > other Gammaproteobacteria > Planctobacterium)
Genes are placed on KEGG's reference pathway by orthology. The organism may not use every step.
Only part of this genome's gene assignments is listed here.
Class: Metabolism > Metabolism of cofactors and vitamins

## Pyridoxal phosphate biosynthesis, erythrose-4P => pyridoxal-P (module M00124, complete in this genome)
Step 1: D-Erythrose 4-phosphate <=> 4-Phospho-D-erythronate. D-Erythrose 4-phosphate + NAD+ + H2O <=> 4-Phospho-D-erythronate + NADH + H+ (R01825, EC 1.2.1.72). Catalysed by D-erythrose 4-phosphate dehydrogenase: epd (MACH26_13400).
Step 2: 4-Phospho-D-erythronate <=> 2-Oxo-3-hydroxy-4-phosphobutanoate. 4-Phospho-D-erythronate + NAD+ <=> 2-Oxo-3-hydroxy-4-phosphobutanoate + NADH + H+ (R04210, EC 1.1.1.290). Catalysed by erythronate-4-phosphate dehydrogenase: pdxB (MACH26_29420).
Step 3: 2-Oxo-3-hydroxy-4-phosphobutanoate <=> O-Phospho-4-hydroxy-L-threonine. O-Phospho-4-hydroxy-L-threonine + 2-Oxoglutarate <=> 2-Oxo-3-hydroxy-4-phosphobutanoate + L-Glutamate (R05085, EC 2.6.1.52). Catalysed by phosphoserine aminotransferase: MACH26_36830.
Step 4: O-Phospho-4-hydroxy-L-threonine => 2-Amino-3-oxo-4-phosphonooxybutyrate. O-Phospho-4-hydroxy-L-threonine + NAD+ <=> 2-Amino-3-oxo-4-phosphonooxybutyrate + NADH + H+ (R05681, EC 1.1.1.262). Catalysed by 4-hydroxythreonine-4-phosphate dehydrogenase: pdxA (MACH26_09360).
Step 5: 2-Amino-3-oxo-4-phosphonooxybutyrate => 3-Amino-2-oxopropyl phosphate. 2-Amino-3-oxo-4-phosphonooxybutyrate <=> 3-Amino-2-oxopropyl phosphate + CO2 (R07406, EC 1.1.1.262). Catalysed by 4-hydroxythreonine-4-phosphate dehydrogenase: pdxA.
Step 6: 3-Amino-2-oxopropyl phosphate => Pyridoxine phosphate. 3-Amino-2-oxopropyl phosphate + 1-Deoxy-D-xylulose 5-phosphate <=> Pyridoxine phosphate + Orthophosphate + 2 H2O (R05838, EC 2.6.99.2). Catalysed by pyridoxine 5-phosphate synthase: pdxJ (MACH26_10540).
Step 7: Pyridoxine phosphate => Pyridoxal phosphate. Pyridoxine phosphate + Oxygen <=> Hydrogen peroxide + Pyridoxal phosphate (R00278, EC 1.4.3.5). Catalysed by pyridoxamine 5'-phosphate oxidase: pdxH_1 (MACH26_15280), pdxH_2 (MACH26_27320).

## Further reactions
- O-Phospho-4-hydroxy-L-threonine => 4-Hydroxy-L-threonine. O-Phospho-4-hydroxy-L-threonine + H2O <=> 4-Hydroxy-L-threonine + Orthophosphate (R05086, EC 4.2.3.1). Catalysed by threonine synthase: MACH26_13010.
- Pyridoxine <=> Pyridoxal. Pyridoxine + Oxygen <=> Pyridoxal + Hydrogen peroxide (R01711, EC 1.4.3.5). Catalysed by pyridoxamine 5'-phosphate oxidase: pdxH_1, pdxH_2.
- Pyridoxamine phosphate => Pyridoxal phosphate. Pyridoxamine phosphate + H2O + Oxygen <=> Pyridoxal phosphate + Ammonia + Hydrogen peroxide (R00277, EC 1.4.3.5). Catalysed by pyridoxamine 5'-phosphate oxidase: pdxH_1, pdxH_2.
- Pyridoxamine <=> Pyridoxal. Pyridoxamine + H2O + Oxygen <=> Pyridoxal + Ammonia + Hydrogen peroxide (R01710, EC 1.4.3.5). Catalysed by pyridoxamine 5'-phosphate oxidase: pdxH_1, pdxH_2.

## Modules complete in this genome
- Pyridoxal phosphate biosynthesis, erythrose-4P => pyridoxal-P (M00124)
